2-deoxy-D-ribose 1-phosphate degradation in Nocardioides zeae

Class: Carbohydrate degradation. Proteins placed by automatic annotation (unreviewed entries).

Sub-pathway: D-glyceraldehyde 3-phosphate and acetaldehyde from 2-deoxy-alpha-D-ribose 1-phosphate
Step 2 of 2: deoxyribose-phosphate aldolase (EC 4.1.2.4). Genes: deoC (G3T38_14310, A0A6P0HMJ8)
  2-deoxy-D-ribose 5-phosphate = D-glyceraldehyde 3-phosphate + acetaldehyde [RHEA:12821]
